(R,R)-butane-2,3-diol biosynthesis in Corynebacterium imitans

Class: Polyol metabolism. Proteins placed by automatic annotation (unreviewed entries).

Sub-pathway: (R,R)-butane-2,3-diol from pyruvate
Step 2 of 3: acetolactate decarboxylase (EC 4.1.1.5). Genes: CIMIT_02680 (A0A076NEU4)
  (2S)-2-acetolactate + H(+) = (R)-acetoin + CO2 [RHEA:21580]
